# Ptgis
Organism: Rattus norvegicus (translated from human by orthology)
Identifier: A0A8I5Y1K4

Regulation collected from pathway and interaction resources:
- A0A0G2JSI8 regulates transcription of Ptgis [HTRIdb; PMID 20610535]
- Foxp3 regulates transcription of Ptgis [HTRIdb; PMID 20554955]